Organism: Sagittula marina. Proteins placed by automatic annotation (unreviewed entries).

Sub-pathway: pyridoxal 5'-phosphate from pyridoxine 5'-phosphate
Step 1 of 1: pyridoxal 5'-phosphate synthase (EC 1.4.3.5). Genes: pdxH (GGQ68_003999, A0A7W6DRI6)
  pyridoxine 5'-phosphate + O2 = pyridoxal 5'-phosphate + H2O2 [RHEA:15149]
  pyridoxamine 5'-phosphate + O2 + H2O = pyridoxal 5'-phosphate + H2O2 + NH4(+) [RHEA:15817]

Pathway: pyridoxal 5'-phosphate salvage (cofactor metabolism) in Sagittula marina.
